# Glutathione metabolism - Rhizobium grahamii
KEGG pathway rgr00480
Organism: Rhizobium grahamii (Prokaryotes > Bacteria > Alphaproteobacteria > Rhizobium)
Derived from the reference map by orthology, which does not show that the pathway is active here.
Class: Metabolism > Metabolism of other amino acids

Glutathione biosynthesis, glutamate => glutathione (module M00118, complete in this genome):
1. L-Glutamate => gamma-L-Glutamyl-L-cysteine. ATP + L-Glutamate + L-Cysteine <=> ADP + Orthophosphate + gamma-L-Glutamyl-L-cysteine (R00894, EC 6.3.2.2). Catalysed by glutamate---cysteine ligase: FZ934_01055.
2. gamma-L-Glutamyl-L-cysteine => Glutathione. ATP + gamma-L-Glutamyl-L-cysteine + Glycine <=> ADP + Orthophosphate + Glutathione (R00497, EC 6.3.2.3). Catalysed by glutathione synthase: gshB (FZ934_18105).

Further reactions:
- 5-Oxoproline => L-Glutamate. ATP + 5-Oxoproline + 2 H2O <=> ADP + Orthophosphate + L-Glutamate (R00251, EC 3.5.2.9). Catalysed by 5-oxoprolinase (ATP-hydrolysing) subunit A: FZ934_19170, FZ934_27830.
- NADPH + Glutathione disulfide => NADP+ + Glutathione. 2 Glutathione + NADP+ <=> Glutathione disulfide + NADPH + H+ (R00115, EC 1.8.1.7). Catalysed by glutathione reductase (NADPH): gor (FZ934_06870).
- Glutathione => Glutathione disulfide. Hydrogen peroxide + 2 Glutathione <=> Glutathione disulfide + 2 H2O (R00274, EC 1.11.1.9). Catalysed by glutathione peroxidase: FZ934_14065.
- Glutathione => Cys-Gly + L-Glutamate. Glutathione + H2O <=> Cys-Gly + L-Glutamate (R00494, EC 3.4.19.13). Catalysed by gamma-glutamyltranspeptidase / glutathione hydrolase: ggt (FZ934_13215).
- Cys-Gly => Glycine + L-Cysteine. Cys-Gly + H2O <=> L-Cysteine + Glycine (R00899, EC 3.4.11.1, 3.4.11.2). Catalysed by leucyl aminopeptidase: FZ934_03855, FZ934_17210; aminopeptidase N: pepN (FZ934_03175).
- Glutathione + L-Amino acid => (5-L-Glutamyl)-L-amino acid + Cys-Gly. Glutathione + L-Amino acid <=> Cys-Gly + (5-L-Glutamyl)-L-amino acid (R01262, EC 2.3.2.2). Catalysed by gamma-glutamyltranspeptidase / glutathione hydrolase: ggt.
- RX + Glutathione => R-S-Glutathione. RX + Glutathione <=> Halide + R-S-Glutathione (R03522, EC 2.5.1.18). Catalysed by glutathione S-transferase: FZ934_02430, FZ934_02455, FZ934_03955, FZ934_07315, FZ934_07605, FZ934_15785, FZ934_18030, FZ934_19550, FZ934_23365, FZ934_23965, FZ934_25465, FZ934_27135.
- R-S-Glutathione => R-S-Cysteinylglycine + L-Glutamate. R-S-Glutathione + H2O <=> R-S-Cysteinylglycine + L-Glutamate (R03916, EC 2.3.2.2). Catalysed by gamma-glutamyltranspeptidase / glutathione hydrolase: ggt.
- R-S-Cysteinylglycine => S-Substituted L-cysteine + Glycine. R-S-Cysteinylglycine + H2O <=> S-Substituted L-cysteine + Glycine (R04951, EC 3.4.11.1, 3.4.11.2). Catalysed by leucyl aminopeptidase: FZ934_03855, FZ934_17210; aminopeptidase N: pepN.
- Glutathione <=> Cys-Gly + 5-Oxoproline (R11861, EC 4.3.2.7). Catalysed by glutathione-specific gamma-glutamylcyclotransferase: FZ934_14950.
- Glutathione => Glutathione disulfide. 2 Glutathione + ROOH <=> Glutathione disulfide + H2O + ROH (R12578, EC 1.11.1.27). Catalysed by glutaredoxin/glutathione-dependent peroxiredoxin: FZ934_01940.
- NADP+ => NADPH. Isocitrate + NADP+ <=> 2-Oxoglutarate + CO2 + NADPH + H+ (R00267, EC 1.1.1.42). Catalysed by isocitrate dehydrogenase: FZ934_07305.
- NADP+ => NADPH. 6-Phospho-D-gluconate + NADP+ <=> D-Ribulose 5-phosphate + CO2 + NADPH + H+ (R01528, EC 1.1.1.44). Catalysed by 6-phosphogluconate dehydrogenase: gndA (FZ934_08080), gnd (FZ934_12980).
- NADP+ => NADPH. beta-D-Glucose 6-phosphate + NADP+ <=> D-Glucono-1,5-lactone 6-phosphate + NADPH + H+ (R02736, EC 1.1.1.363, 1.1.1.49). Catalysed by glucose-6-phosphate 1-dehydrogenase: zwf (FZ934_00775), FZ934_02605.
- L-Ornithine => Putrescine. L-Ornithine <=> Putrescine + CO2 (R00670, EC 4.1.1.17). Catalysed by ornithine decarboxylase: speC (FZ934_02215), FZ934_13885.

Modules complete in this genome:
- Glutathione biosynthesis, glutamate => glutathione (M00118)
